AGORA2 Lachnospiraceae nov ERR2221183: Pentose and glucuronate interconversions
Organism: Lachnospiraceae nov ERR2221183
14 reactions and 22 genes.
Reactions are grouped by the subsystem they have in other AGORA2 strains.

reaction | equation | compartment | EC | gene rule | PMID
arabinose-5-phosphate isomerase | D-ribulose 5-phosphate(2-) ⇌ D-Arabinose 5-phosphate | cytoplasm | 5.3.1.13 | ERR2221183.contigs.RAST.CDS.3863 | -
altronate hydrolase | D-Altronate → 2-Dehydro-3-deoxy-D-gluconate + H2O | cytoplasm | 4.2.1.7 | ERR2221183.contigs.RAST.CDS.2187 or ERR2221183.contigs.RAST.CDS.1165 | -
2-dehydro-3-deoxygluconokinase | 2-Dehydro-3-deoxy-D-gluconate + ATP → 2-Dehydro-3-deoxy-D-gluconate 6-phosphate + ADP + H+ | cytoplasm | 2.7.1.178, 2.7.1.45 | ERR2221183.contigs.RAST.CDS.2191 or ERR2221183.contigs.RAST.CDS.2190 | -
L-arabinose isomerase | L-arabinose ⇌ L-Ribulose | cytoplasm | 5.3.1.4 | ERR2221183.contigs.RAST.CDS.5130 | -
glucuronate isomerase (D-glucuronate) | D-glucuronate ⇌ D-Fructuronate | cytoplasm | 5.3.1.12 | ERR2221183.contigs.RAST.CDS.2185 | -
Mannonate oxidoreductase | D-Mannonate + NAD+ ⇌ D-Fructuronate + H+ + NADH | cytoplasm | 1.1.1.57 | ERR2221183.contigs.RAST.CDS.4778 or ERR2221183.contigs.RAST.CDS.2722 or ERR2221183.contigs.RAST.CDS.5408 | -
glucuronate isomerase (D-galacturonate) | D-Galacturonate ⇌ D-Tagaturonate | cytoplasm | 5.3.1.12 | ERR2221183.contigs.RAST.CDS.2185 | -
tagaturonate reductase | D-Altronate + NAD+ ⇌ H+ + NADH + D-Tagaturonate | cytoplasm | 1.1.1.58 | ERR2221183.contigs.RAST.CDS.753 or ERR2221183.contigs.RAST.CDS.2535 | -
D-mannonate hydrolyase | D-Mannonate → 2-Dehydro-3-deoxy-D-gluconate + H2O | cytoplasm | 4.2.1.8 | ERR2221183.contigs.RAST.CDS.1283 or ERR2221183.contigs.RAST.CDS.1092 or ERR2221183.contigs.RAST.CDS.4777 | -
L-ribulose-phosphate 4-epimerase | L-Ribulose 5-phosphate ⇌ D-xylulose 5-phosphate(2-) | cytoplasm | 5.1.3.4 | ERR2221183.contigs.RAST.CDS.5128 or ERR2221183.contigs.RAST.CDS.1220 or ERR2221183.contigs.RAST.CDS.5367 | -
Rhamnulokinase | ATP + L-xylulose ⇌ ADP + H+ + L-Xylulose 1-phosphate | cytoplasm | 2.7.1.5 | ERR2221183.contigs.RAST.CDS.5079 or ERR2221183.contigs.RAST.CDS.1105 | -
UDPglucoseNAD+ oxidoreductase | H2O + 2 NAD+ + UDPglucose ⇌ 3 H+ + 2 NADH + UDP-D-glucuronate | cytoplasm | 1.1.1.22 | ERR2221183.contigs.RAST.CDS.46 | -
3-Dehydro-L-gulonate:NAD+ 2-oxidoreductase | 3-dehydro-L-gulonate + NADP+ ⇌ (4R,5S)-4,5,6-trihydroxy-2,3-dioxohexanoate + H+ + NADPH | cytoplasm | 1.1.1.130 | ERR2221183.contigs.RAST.CDS.1737 | -
2,3 dioxo-L-gulonate reductase | (4R,5S)-4,5,6-trihydroxy-2,3-dioxohexanoate + H+ + NADH → 3-dehydro-L-gulonate + NAD+ | cytoplasm | 1.1.1.- | ERR2221183.contigs.RAST.CDS.1737 | -

Genes: ERR2221183.contigs.RAST.CDS.1737, ERR2221183.contigs.RAST.CDS.3863, ERR2221183.contigs.RAST.CDS.2187, ERR2221183.contigs.RAST.CDS.1165, ERR2221183.contigs.RAST.CDS.5130, ERR2221183.contigs.RAST.CDS.2191, ERR2221183.contigs.RAST.CDS.2190, ERR2221183.contigs.RAST.CDS.2185, ERR2221183.contigs.RAST.CDS.4778, ERR2221183.contigs.RAST.CDS.2722, ERR2221183.contigs.RAST.CDS.5408, ERR2221183.contigs.RAST.CDS.1283, ERR2221183.contigs.RAST.CDS.1092, ERR2221183.contigs.RAST.CDS.4777, ERR2221183.contigs.RAST.CDS.5128, ERR2221183.contigs.RAST.CDS.1220, ERR2221183.contigs.RAST.CDS.5367, ERR2221183.contigs.RAST.CDS.5079, ERR2221183.contigs.RAST.CDS.1105, ERR2221183.contigs.RAST.CDS.753, ERR2221183.contigs.RAST.CDS.2535, ERR2221183.contigs.RAST.CDS.46